Path2Models BMID000000140358: Butirosin and neomycin biosynthesis
Organism: Xanthomonas campestris pv. vesicatoria (strain 85-10)
3 reactions and 7 genes.
The model assigns no subsystems; reactions are grouped by the KEGG pathway of their KEGG reaction, so a group may be only a fragment of its pathway. Arrows are two-way because the pipeline did not curate directions.

reaction | equation | compartment | EC | gene rule | PMID
ATP:D-glucose 6-phosphotransferase | H(+) + beta-D-glucose 6-phosphate(2-) + ADP <-> ATP + D-glucopyranose | intracellular | 2.7.1.1, 2.7.1.2 | XCV2236 or XCV3204 or XCV3251 | -
FMNH2:NADP+ oxidoreductase | 2 H(+) + flavin mononucleotide + NADPH <-> FMNH2 + NADP(+) | intracellular | 1.5.1.-, 1.5.1.29, 1.5.1.38, 1.5.1.39 | XCV0343 or MetaCyc_GJF8_348_MONOMER or MetaCyc_GJF8_1575_MONOMER | -
FMNH2:NAD+ oxidoreductase | 2 H(+) + NADH(2-) + flavin mononucleotide <-> FMNH2 + NAD(+) | intracellular | 1.5.1.-, 1.5.1.29, 1.5.1.39, 1.5.1.41, 1.5.1.42 | XCV0343 or MetaCyc_GJF8_335_MONOMER | -